A KEGG organism pathway
Organism: Mycolicibacterium smegmatis MC2 155 (Prokaryotes > Bacteria > Actinomycetota > Mycolicibacterium)
The steps and any description are KEGG's general ones. This genome's genes are matched to them by orthology.

[Reaction sequence 1 (genes listed for only part of it)]
Step 1: p-Xylene => 4-Methylbenzyl alcohol. Reaction R05288. No gene is listed for this step.
Step 2: 4-Methylbenzyl alcohol => p-Tolualdehyde. 4-Methylbenzyl alcohol + NAD+ <=> p-Tolualdehyde + NADH + H+ (R05282, EC 1.1.1.90). Catalysed by aryl-alcohol dehydrogenase: LJ00_10140, LJ00_20050.
Step 3: p-Tolualdehyde => Toluate. p-Tolualdehyde + NADP+ + H2O <=> Toluate + NADPH + H+ (R05289, EC 1.2.1.28). Catalysed by benzaldehyde dehydrogenase (NAD): LJ00_20650.
Step 4: New starting compound: o-Xylene => 2-Methylbenzyl alcohol. Reaction R05442. No gene is listed for this step.
Step 5: 2-Methylbenzyl alcohol => 2-Methylbenzaldehyde. 2-Methylbenzyl alcohol + NAD+ <=> 2-Methylbenzaldehyde + NADH + H+ (R05348, EC 1.1.1.90). Catalysed by aryl-alcohol dehydrogenase: LJ00_10140, LJ00_20050.
Step 6: 2-Methylbenzaldehyde => o-Toluate. 2-Methylbenzaldehyde + NADP+ + H2O <=> o-Toluate + NADPH + H+ (R05663, EC 1.2.1.28). Catalysed by benzaldehyde dehydrogenase (NAD): LJ00_20650.
Step 7: New starting compound: m-Xylene => 3-Methylbenzyl alcohol. Reaction R05443. No gene is listed for this step.
Step 8: 3-Methylbenzyl alcohol => 3-Methylbenzaldehyde. 3-Methylbenzyl alcohol + NAD+ <=> 3-Methylbenzaldehyde + NADH + H+ (R05347, EC 1.1.1.90). Catalysed by aryl-alcohol dehydrogenase: LJ00_10140, LJ00_20050.
Step 9: 3-Methylbenzaldehyde => m-Methylbenzoate. 3-Methylbenzaldehyde + NADP+ + H2O <=> m-Methylbenzoate + NADPH + H+ (R05664, EC 1.2.1.28). Catalysed by benzaldehyde dehydrogenase (NAD): LJ00_20650.

[Further reactions]
2-Hydroxy-2,4-pentadienoate => 4-Hydroxy-2-oxopentanoate. 2-Hydroxy-2,4-pentadienoate + H2O <=> 4-Hydroxy-2-oxopentanoate (R02601, EC 4.2.1.80). Catalysed by 2-keto-4-pentenoate hydratase: LJ00_29370.
4-Hydroxy-2-oxopentanoate => Pyruvate + Acetaldehyde. Acetaldehyde + Pyruvate <=> 4-Hydroxy-2-oxopentanoate (R00750, EC 4.1.3.39). Catalysed by 4-hydroxy 2-oxovalerate aldolase: LJ00_20580, LJ00_29360.
Acetaldehyde <=> Acetyl-CoA. Acetaldehyde + CoA + NAD+ <=> Acetyl-CoA + NADH + H+ (R00228, EC 1.2.1.10). Catalysed by acetaldehyde dehydrogenase: LJ00_20575, LJ00_29365.
Toluate => cis-1,2-Dihydroxy-4-methylcyclohexa-3,5-diene-1-carboxylate. Toluate + Oxygen + NADH + H+ <=> cis-1,2-Dihydroxy-4-methylcyclohexa-3,5-diene-1-carboxylate + NAD+ (R05290, EC 1.14.12.-). Catalysed by benzoate/toluate 1,2-dioxygenase subunit alpha: LJ00_09525; benzoate/toluate 1,2-dioxygenase subunit beta: LJ00_09520; benzoate/toluate 1,2-dioxygenase reductase component: LJ00_09515.
o-Toluate => 1,2-Dihydroxy-6-methylcyclohexa-3,5-dienecarboxylate. o-Toluate + Oxygen + NADH + H+ <=> 1,2-Dihydroxy-6-methylcyclohexa-3,5-dienecarboxylate + NAD+ (R05428, EC 1.14.12.-). Catalysed by benzoate/toluate 1,2-dioxygenase subunit alpha: LJ00_09525; benzoate/toluate 1,2-dioxygenase subunit beta: LJ00_09520; benzoate/toluate 1,2-dioxygenase reductase component: LJ00_09515.
m-Methylbenzoate => 1,6-Dihydroxy-5-methylcyclohexa-2,4-dienecarboxylate. m-Methylbenzoate + NADH + Oxygen + H+ <=> 1,6-Dihydroxy-5-methylcyclohexa-2,4-dienecarboxylate + NAD+ (R05665, EC 1.14.12.-). Catalysed by benzoate/toluate 1,2-dioxygenase subunit alpha: LJ00_09525; benzoate/toluate 1,2-dioxygenase subunit beta: LJ00_09520; benzoate/toluate 1,2-dioxygenase reductase component: LJ00_09515.
Toluate => cis-1,2-Dihydroxy-4-methylcyclohexa-3,5-diene-1-carboxylate. Toluate + Oxygen + NADPH + H+ <=> cis-1,2-Dihydroxy-4-methylcyclohexa-3,5-diene-1-carboxylate + NADP+ (R05291, EC 1.14.12.-). Catalysed by benzoate/toluate 1,2-dioxygenase subunit alpha: LJ00_09525; benzoate/toluate 1,2-dioxygenase subunit beta: LJ00_09520; benzoate/toluate 1,2-dioxygenase reductase component: LJ00_09515.

This pathway is Xylene degradation - Mycolicibacterium smegmatis MC2 155.
KEGG pathway msb00622
Class: Metabolism > Xenobiotics biodegradation and metabolism
